A KEGG organism pathway
Organism: Nelumbo nucifera (sacred lotus) (Eukaryotes > Plants > Eudicots > Lotus family)
Derived from the reference map by orthology, which does not show that the pathway is active here.

Interactions and regulation (reference wiring, genes placed by orthology)
  104585978 [FLS2] indirectly activates 104589658 [MEKK1].
  104589658 [MEKK1] activates 104600642 [MKK2] by phosphorylation.
  104600642 [MKK2] activates 104596256 [MPK4]/104611519 [MPK4] by phosphorylation.
  104596256 [MPK4]/104611519 [MPK4] inhibits 104588734 [MEKK2] by phosphorylation.
  104596256 [MPK4]/104611519 [MPK4] activates 104587923 [MKS1]/104590332 [MKS1] by phosphorylation.
  104587923 [MKS1]/104590332 [MKS1] activates 104597247 [WRKY33]/104602496 [WRKY33].
  The complex of 104589658 [MEKK1] + 104585978 [FLS2] indirectly activates 104589658 [MEKK1].
  104603135 [MKK4_5] activates 104589658 [MEKK1] and 104594741 [MPK3] group (104594741 [MPK3], 104599347 [MPK3], 104589867 [MPK6], 104607225 [MPK6]) by phosphorylation.
  104594741 [MPK3] group activates VIP1/104599872 [VIP1] and 104600214 [ACS1_2_6]/104613052 [ACS1_2_6] by phosphorylation.
  104594741 [MPK3] group indirectly activates 104600229 [WRKY22]/104613060 [WRKY22].
  VIP1/104599872 [VIP1] induces expression of 104589132 [PR1] group (104589132 [PR1], 104589140 [PR1], 104593966 [PR1], 104593968 [PR1], 104593969 [PR1], 104593971 [PR1], 104604009 [PR1], 104604100 [PR1], 104606659 [PR1], 104606772 [PR1]).
  104586077 [OXI1] indirectly activates 104591622 [ndk]/104604801 [ndk]/104610523 [ndk], 104594741 [MPK3] group and NP3.
  NP3 activates 104603135 [MKK4_5] by phosphorylation.
  104591622 [ndk]/104604801 [ndk]/104610523 [ndk] activates 104594741 [MPK3] group by phosphorylation.
  RTH/104600740 [TMEM222] activates ERS1 group (ERS1, ETR1, 104597117 [ETR], 104600824 [ETR], 104610071 [ETR]).
  ERS1 group activates CTR1.
  CTR1 indirectly inhibits 104595047 [EIN2].
  CTR1 inhibits MKK9/104588609 [MKK9] by phosphorylation.
  MKK9/104588609 [MKK9] activates 104594741 [MPK3] group by phosphorylation.
  104594741 [MPK3] group activates 104587661 [EIN3] group (104587661 [EIN3], 104590589 [EIN3], 104597513 [EIN3], 104603484 [EIN3]) by phosphorylation.
  104587661 [EIN3] group induces expression of 104600859 [ERF1]/104610030 [ERF1].
  104600859 [ERF1]/104610030 [ERF1] induces expression of 104587091 [CHIB] group (104587091 [CHIB], 104587092 [CHIB], 104587093 [CHIB], 104609578 [CHIB], 104609579 [CHIB]).
  MKK3 activates 104595625 [MPK1_2] by phosphorylation.
  104595625 [MPK1_2] indirectly induces expression of 104589132 [PR1] group.
  MKK3 activates 104589867 [MPK6]/104607225 [MPK6] by phosphorylation.
  104589867 [MPK6]/104607225 [MPK6] inhibits 104604676 [MYC2]/104608778 [MYC2]/104610347 [MYC2] by phosphorylation.
  104604676 [MYC2]/104608778 [MYC2]/104610347 [MYC2] represses expression of 104587091 [CHIB] group.
  XRN4 indirectly inhibits 104592443 [EBF1_2] group (104592443 [EBF1_2], 104593526 [EBF1_2], 104595392 [EBF1_2], 104602581 [EBF1_2]).
  104592443 [EBF1_2] group inhibits 104587661 [EIN3] group by ubiquitination.
  104597274 [PYL] group (104597274 [PYL], 104600341 [PYL], 104600761 [PYL], 104602513 [PYL], 104603985 [PYL], 104604401 [PYL], 104608779 [PYL], 104610351 [PYL], 104611581 [PYL]) inhibits AHG1 group (AHG1, 104590396 [PP2C], 104592057 [PP2C], 104597107 [PP2C], 104600371 [PP2C], 104600643 [PP2C], 104601109 [PP2C], 104604491 [PP2C]).
  AHG1 group inhibits SNRK2-8 group (SNRK2-8, 104586970 [SNRK2], 104595879 [SNRK2], 104601938 [SNRK2], 104604477 [SNRK2], 104609824 [SNRK2]) by dephosphorylation.
  SNRK2-8 group indirectly activates 104588304 [MAPKKK17_18]/104589492 [MAPKKK17_18].
  104588304 [MAPKKK17_18]/104589492 [MAPKKK17_18] activates MKK3.
  104600642 [MKK2] activates 104596256 [MPK4] group (104596256 [MPK4], 104611519 [MPK4], 104589867 [MPK6], 104607225 [MPK6]) by phosphorylation.

Genes
  104585978: LRR receptor-like serine/threonine-protein kinase FLS2 [K13420; EC 2.7.11.1]
  104589658: mitogen-activated protein kinase kinase kinase 1-like [K13414; EC 2.7.11.25]
  104600642: mitogen-activated protein kinase kinase 2-like [K20603; EC 2.7.12.2]
  104596256: mitogen-activated protein kinase 2-like [K20600; EC 2.7.11.24]
  104611519: mitogen-activated protein kinase homolog MMK2 [K20600; EC 2.7.11.24]
  104588734: mitogen-activated protein kinase kinase kinase 1-like [K20605; EC 2.7.11.25]
  104587923: protein MKS1-like [K20725]
  104590332: protein MKS1 [K20725]
  104597247: WRKY transcription factor WRKY24-like [K13424]
  104602496: WRKY transcription factor WRKY24-like [K13424]
  104603135: mitogen-activated protein kinase kinase 5-like [K13413; EC 2.7.12.2]
  104594741: mitogen-activated protein kinase 3-like [K20536; EC 2.7.11.24]
  104599347: mitogen-activated protein kinase 3-like [K20536; EC 2.7.11.24]
  104589867: mitogen-activated protein kinase homolog MMK1 [K14512; EC 2.7.11.24]
  104607225: mitogen-activated protein kinase homolog NTF4-like [K14512; EC 2.7.11.24]
  VIP1 (104599870): transcription factor VIP1 [K20557]
  104599872: transcription factor VIP1-like [K20557]
  104589132: basic form of pathogenesis-related protein 1-like [K13449]
  104589140: basic form of pathogenesis-related protein 1-like [K13449]
  104593966: basic form of pathogenesis-related protein 1-like [K13449]
  104593968: basic form of pathogenesis-related protein 1-like [K13449]
  104593969: basic form of pathogenesis-related protein 1-like [K13449]
  104593971: basic form of pathogenesis-related protein 1-like [K13449]
  104604009: pathogenesis-related protein 1A-like [K13449]
  104604100: pathogenesis-related protein 1A-like [K13449]
  104606659: pathogenesis-related leaf protein 6-like [K13449]
  104606772: basic form of pathogenesis-related protein 1-like [K13449]
  104600229: WRKY transcription factor 22-like [K13425]
  104613060: WRKY transcription factor 22 [K13425]
  104600214: 1-aminocyclopropane-1-carboxylate synthase-like [K20772; EC 4.4.1.14]
  104613052: 1-aminocyclopropane-1-carboxylate synthase-like [K20772; EC 4.4.1.14]
  104586077: serine/threonine-protein kinase OXI1-like [K20714; EC 2.7.11.1]
  104591622: nucleoside diphosphate kinase 2, chloroplastic [K00940; EC 2.7.4.6]
  104598403: nucleoside diphosphate kinase
  104604801: uncharacterized LOC104604801 [K00940; EC 2.7.4.6]
  104610523: nucleoside diphosphate kinase B-like [K00940; EC 2.7.4.6]
  NP3 (104612279): mitogen-activated protein kinase kinase kinase NPK1-like [K20606; EC 2.7.11.25]
  MKK3 (104591461): mitogen-activated protein kinase kinase 3 [K20607; EC 2.7.12.2]
  104595625: mitogen-activated protein kinase homolog NTF3 [K20535; EC 2.7.11.24]
  ERS1 (104589005): probable ethylene response sensor 1 [K14509; EC 2.7.13.-]
  104597117: ethylene receptor 2-like [K14509; EC 2.7.13.-]
  104600824: protein EIN4-like [K14509; EC 2.7.13.-]
  104610071: ethylene receptor 2 [K14509; EC 2.7.13.-]
  ETR1 (104613484): ethylene receptor [K14509; EC 2.7.13.-]
  CTR1 (104587676): serine/threonine-protein kinase CTR1 [K14510; EC 2.7.11.1]
  104600740: protein REVERSION-TO-ETHYLENE SENSITIVITY1-like [K20726]
  RTH (104607569): protein RTE1-HOMOLOG [K20726]
  HMA5 (104596090): probable copper-transporting ATPase HMA5 [K17686; EC 7.2.2.8]
  104597041: probable copper-transporting ATPase HMA5 [K17686; EC 7.2.2.8]
  104597452: probable copper-transporting ATPase HMA5 [K17686; EC 7.2.2.8]
  RAN1 (104599698): copper-transporting ATPase RAN1 [K17686; EC 7.2.2.8]
  104600565: copper-transporting ATPase PAA2, chloroplastic [K17686; EC 7.2.2.8]
  PAA1 (104605061): copper-transporting ATPase PAA1, chloroplastic [K17686; EC 7.2.2.8]
  104588609: mitogen-activated protein kinase kinase 10-like [K20604; EC 2.7.12.2]
  MKK9 (104607302): mitogen-activated protein kinase kinase 9-like [K20604; EC 2.7.12.2]
  104587661: protein ETHYLENE INSENSITIVE 3-like [K14514]
  104590589: protein ETHYLENE INSENSITIVE 3-like [K14514]
  104597513: ETHYLENE INSENSITIVE 3-like 3 protein [K14514]
  104603484: ETHYLENE INSENSITIVE 3-like 3 protein [K14514]
  104595047: ethylene-insensitive protein 2-like [K14513]
  104592443: EIN3-binding F-box protein 1-like [K14515]
  104593526: EIN3-binding F-box protein 1-like [K14515]
  104595392: EIN3-binding F-box protein 1-like [K14515]
  104602581: EIN3-binding F-box protein 2-like [K14515]
  XRN4 (104611789): 5'-3' exoribonuclease 4 [K20553; EC 3.1.13.-]
  104600859: ethylene-responsive transcription factor 1B-like [K14516]
  104610030: ethylene-responsive transcription factor 1B-like [K14516]
  104587091: endochitinase A-like [K20547; EC 3.2.1.14]
  104587092: basic endochitinase-like [K20547; EC 3.2.1.14]
  104587093: basic endochitinase-like [K20547; EC 3.2.1.14]
  104609578: endochitinase-like [K20547; EC 3.2.1.14]
  104609579: basic endochitinase-like [K20547; EC 3.2.1.14]
  104604676: transcription factor MYC2 [K13422]
  104608778: transcription factor MYC2-like [K13422]
  104610347: transcription factor MYC2-like [K13422]
  104597274: abscisic acid receptor PYL4 [K14496]
  104600341: abscisic acid receptor PYL8-like [K14496]
  104600761: abscisic acid receptor PYL2-like [K14496]
  104602513: abscisic acid receptor PYL4 [K14496]
  104603985: abscisic acid receptor PYL8 [K14496]
  104604401: abscisic acid receptor PYL2-like [K14496]
  104608779: abscisic acid receptor PYR1-like [K14496]
  104610351: abscisic acid receptor PYR1 [K14496]
  104611581: abscisic acid receptor PYL12-like [K14496]
  104590396: probable protein phosphatase 2C 53 [K14497; EC 3.1.3.16]
  AHG1 (104590808): probable protein phosphatase 2C 75 [K14497; EC 3.1.3.16]
  104592057: probable protein phosphatase 2C 6 [K14497; EC 3.1.3.16]
  104597107: protein phosphatase 2C 37-like [K14497; EC 3.1.3.16]
  104600371: probable protein phosphatase 2C 51 [K14497; EC 3.1.3.16]
  104600643: protein phosphatase 2C 16-like [K14497; EC 3.1.3.16]
  104601109: protein phosphatase 2C 37-like [K14497; EC 3.1.3.16]
  104604491: probable protein phosphatase 2C 6 [K14497; EC 3.1.3.16]
  104586970: serine/threonine-protein kinase SRK2A [K14498; EC 2.7.11.1]
  104595879: serine/threonine-protein kinase SAPK10 [K14498; EC 2.7.11.1]
  104601938: serine/threonine-protein kinase SAPK10-like [K14498; EC 2.7.11.1]
  104604477: serine/threonine-protein kinase SAPK2-like [K14498; EC 2.7.11.1]
  SNRK2-8 (104608652): serine/threonine-protein kinase SAPK2 [K14498; EC 2.7.11.1]
  104609824: serine/threonine-protein kinase SAPK3-like [K14498; EC 2.7.11.1]
  104588304: mitogen-activated protein kinase kinase kinase 2-like [K20716]
  104589492: mitogen-activated protein kinase kinase kinase NPK1-like [K20716]
  104587122: catalase isozyme 1-like [K03781; EC 1.11.1.6]
  catalase (104603756): catalase isozyme 1 [K03781; EC 1.11.1.6]
  104587650: calmodulin-like [K02183]
  104588781: calmodulin-7 [K02183]
  CP1 (104598744): squidulin [K02183]
  104599537: calmodulin-related protein 97A-like [K02183]
  104602959: probable calcium-binding protein CML45 [K02183]
  104607238: calmodulin-like [K02183]
  104607407: calmodulin [K02183]
  104591920: respiratory burst oxidase homolog protein

This pathway is MAPK signaling pathway - plant - Nelumbo nucifera (sacred lotus).
KEGG pathway nnu04016
Class: Environmental Information Processing > Signal transduction
